UDP-alpha-D-glucuronate biosynthesis in Tepidimonas charontis

Class: Nucleotide-sugar biosynthesis. Proteins placed by automatic annotation (unreviewed entries).

Sub-pathway: UDP-alpha-D-glucuronate from UDP-alpha-D-glucose
Step 1 of 1: UDP-glucose 6-dehydrogenase (EC 1.1.1.22). Genes: ugd (Tchar_00752, A0A554XHS4)
  UDP-alpha-D-glucose + 2 NAD(+) + H2O = UDP-alpha-D-glucuronate + 2 NADH + 3 H(+) [RHEA:23596]
